Suberin biosynthesis

Organism: Brassica oleracea
Source: Plant Reactome R-BOL-1119418; GO: suberin biosynthetic process (GO:0010345)

Inferred computationally, by protein orthology, from the curated rice pathway; names of forms and residue numbers follow that pathway's proteins.

Part of: Secondary metabolism

Steps, following the curated links (steps without a link are placed after those that make their inputs):

Step 1: Phenylalanine ammonia-lyase
L-Phe -> NH3 + trans-cinnamate
Takes place in: cytosol
Enzyme or catalyst: Homologues of phenylalanine ammonia-lyase (LOC_OS04G43760.1), phenylalanine ammonia-lyase activity (EC 4.3.1.24)
Where:
  L-Phe = L-phenylalanine zwitterion
  trans-cinnamate = trans-cinnamic acid
  Homologues of phenylalanine ammonia-lyase (LOC_OS04G43760.1) = any of Bo00703s080, LOC106342153, LOC106342166, LOC106294585, Bo4g145690, LOC106300639, LOC106311920
Follows, from another pathway: aromatic amino acid transferase (in Phenylalanine biosynthesis I)
Followed by: step 2

Step 2: Trans-cinnamate 4-monooxygenase
trans-cinnamate + O2 + NADPH + H+ -> H2O + NADP+ + 4-coumarate
Takes place in: cytosol
Enzyme or catalyst: Homologues of cytochrome P450 (LOC_OS05G25640.1), trans-cinnamate 4-monooxygenase activity (EC 1.14.14.91)
Where:
  4-coumarate = trans-4-coumaric acid
  Homologues of cytochrome P450 (LOC_OS05G25640.1) = any of LOC106336023, LOC106337156, LOC106342634, LOC106295375, LOC106329505

Step 3: ferulate+coenzyme A+ATP->feruloyl-CoA+AMP+diphosphate
ATP + CoA-SH + ferulate -> AMP + PPi + feruloyl-CoA
Takes place in: cytosol
Enzyme or catalyst: AMP-binding domain containing protein (LOC_OS02G46970.1), CoA-ligase activity
Where:
  CoA-SH = coenzyme A(4-)
  ferulate = trans-ferulic acid
  feruloyl-CoA = trans-feruloyl-CoA
  AMP-binding domain containing protein (LOC_OS02G46970.1) = any of LOC106296384, Homologues of 4 coumarate-CoA ligase like 1 (LOC_OS08G14760.1)
  Homologues of 4 coumarate-CoA ligase like 1 (LOC_OS08G14760.1) = any of LOC106300440, LOC106344136

Step 4: caffeate+coenzyme A+ATP->caffeoyl-CoA+AMP+diphosphate
ATP + CoA-SH + caffeate -> AMP + PPi + caffeoyl-CoA
Takes place in: cytosol
Enzyme or catalyst: AMP-binding domain containing protein (LOC_OS02G46970.1), CoA-ligase activity
Where:
  caffeate = cis-caffeic acid

Participating genes (15): Bo00703s080, Bo4g145690, LOC106294585, LOC106295375, LOC106296384, LOC106300440, LOC106300639, LOC106311920, LOC106329505, LOC106336023, LOC106337156, LOC106342153, LOC106342166, LOC106342634, LOC106344136